AGORA2 Lactococcus garvieae TB25: Biotin metabolism
Organism: Lactococcus garvieae TB25
3 reactions and 5 genes.
Reactions are grouped by the subsystem they have in other AGORA2 strains.

- Biotin amide + H2O <=> Biotin + Ammonium in the cytoplasm. Biotin-amide amidohydrolase, encoded by KS7_RS0104040.
- Holocarboxylase (biotin covalent bound to Lys residue of apoC) + ATP + Bicarbonate => ADP + Carboxybiotin-carboxyl-carrier protein + H+ + phosphate in the cytoplasm. biotin-carboxyl-carrier-protein:carbon-dioxide ligase (ADP-forming), encoded by (KS7_RS0105175 and KS7_RS0101630 and unknown gene and KS7_RS0105185) or WP_019335507.1.
- Biocytin + H2O => Biotin + L-lysine in the cytoplasm. Biotinidase (Biotin) (EC 3.5.1.12), encoded by KS7_RS0104040. MetaNetX MNXR96331.